Malonyl-CoA biosynthesis in Rhodotorula toruloides NP11

Class: Lipid metabolism. Proteins placed by automatic annotation (unreviewed entries).

Sub-pathway: malonyl-CoA from acetyl-CoA
Step 1 of 1: biotin carboxylase (EC 6.3.4.14); acetyl-CoA carboxylase (EC 6.4.1.2). Genes: RHTO_02004 (M7XLR4)
  N(6)-biotinyl-L-lysyl-[protein] + hydrogencarbonate + ATP = N(6)-carboxybiotinyl-L-lysyl-[protein] + ADP + phosphate + H(+) [RHEA:13501]
  hydrogencarbonate + acetyl-CoA + ATP = malonyl-CoA + ADP + phosphate + H(+) [RHEA:11308]
